A KEGG organism pathway
Organism: Achromobacter mucicolens (Prokaryotes > Bacteria > Betaproteobacteria > Achromobacter)
Projected from a reference pathway through KEGG orthologs, so not all of it need apply to this organism.
Only part of this genome's gene assignments is listed here.

## Interactions and regulation (reference wiring, genes placed by orthology)
* ptsP activates PE062_05905 [ptsH] by phosphorylation.
* PE062_05905 [ptsH] activates PE062_05900 [manXa] by phosphorylation.
* PE062_05900 [manXa] is linked to D-Mannose 6-phosphate (relation type not given).
* D-Mannose is linked to PE062_05900 [manXa] (relation type not given).
* Nitrogen is linked to PE062_22195 [ptsN] (relation type not given).

## Genes
* PE062_05905: HPr family phosphocarrier protein [K02784]
* PE062_05900: PTS mannose transporter subunit IIA [K02793; EC 2.7.1.191]
* PE062_22195: PTS sugar transporter subunit IIA [K02806; EC 2.7.1.-]
* ptsP (PE062_05910): phosphoenolpyruvate--protein phosphotransferase [K08483; EC 2.7.3.9]

This pathway is Phosphotransferase system (PTS) - Achromobacter mucicolens.
KEGG pathway amui02060
Class: Environmental Information Processing > Membrane transport
